Organism: Fusarium sarcochroum. Proteins placed by automatic annotation (unreviewed entries).

Sub-pathway: CO(2) and NH(3) from urea (urease route)
Step 1 of 1: urease (EC 3.5.1.5). Genes: FSARC_2470 (A0A8H4XCZ4)
  urea + 2 H2O + H(+) = hydrogencarbonate + 2 NH4(+) [RHEA:20557]

Pathway: urea degradation (nitrogen metabolism) in Fusarium sarcochroum.
